MapMan bin: Protein translocation > nucleus > nucleocytoplasmic transport > nuclear pore complex (NPC) > central subcomplex > nucleoporin (NUP54)
Species: Physcomitrium patens
Database: MapMan bin assignment (PLAZA 5.0)
Identifier: 23.5.1.1.6.4
Parent bin: Protein translocation > nucleus > nucleocytoplasmic transport > nuclear pore complex (NPC) > central subcomplex

Genes assigned to this bin (3):
- Pp3c10_15930
- Pp3c10_15937
- LOC112290942 (nuclear pore complex protein NUP54)
